Organism: Halobacteroides halobius DSM 5150. Proteins placed by automatic annotation (unreviewed entries).

Sub-pathway: iminoaspartate from L-aspartate (oxidase route)
Step 1 of 1: L-aspartate oxidase (EC 1.4.3.16). Genes: Halha_1151 (L0K971)
  L-aspartate + O2 = iminosuccinate + H2O2 [RHEA:25876]

Sub-pathway: nicotinate D-ribonucleotide from nicotinate
Step 1 of 1: nicotinate phosphoribosyltransferase (EC 6.3.4.21); nicotinate-nucleotide diphosphorylase (carboxylating) (EC 2.4.2.19). Genes: Halha_2129 (L0K9N4)
  5-phospho-alpha-D-ribose 1-diphosphate + nicotinate + ATP + H2O = nicotinate beta-D-ribonucleotide + ADP + phosphate + diphosphate [RHEA:36163]
  nicotinate beta-D-ribonucleotide + CO2 + diphosphate = quinolinate + 5-phospho-alpha-D-ribose 1-diphosphate + 2 H(+) [RHEA:12733]

Sub-pathway: quinolinate from iminoaspartate
Step 1 of 1: quinolinate synthase (EC 2.5.1.72). Genes: nadA (Halha_1150, L0K9Q0)
  iminosuccinate + dihydroxyacetone phosphate = quinolinate + phosphate + 2 H2O + H(+) [RHEA:25888]

Sub-pathway: nicotinate D-ribonucleotide from quinolinate
Step 1 of 1: nicotinate-nucleotide diphosphorylase (carboxylating) (EC 2.4.2.19). Genes: Halha_1152 (L0K7U7)
  nicotinate beta-D-ribonucleotide + CO2 + diphosphate = quinolinate + 5-phospho-alpha-D-ribose 1-diphosphate + 2 H(+) [RHEA:12733]

Sub-pathway: deamido-NAD(+) from nicotinate D-ribonucleotide
Step 1 of 1: nicotinate-nucleotide adenylyltransferase (EC 2.7.7.18). Genes: nadD (Halha_1917, L0KCN9)
  nicotinate beta-D-ribonucleotide + ATP + H(+) = deamido-NAD(+) + diphosphate [RHEA:22860]

Sub-pathway: NAD(+) from deamido-NAD(+) (ammonia route)
Step 1 of 1: NAD(+) synthase (EC 6.3.1.5). Genes: nadE (Halha_2543, L0KAV0)
  deamido-NAD(+) + NH4(+) + ATP = AMP + diphosphate + NAD(+) + H(+) [RHEA:21188]

Pathway: NAD(+) biosynthesis (cofactor biosynthesis) in Halobacteroides halobius DSM 5150.
